Endocytosis - Phyllostomus discolor (pale spear-nosed bat)
KEGG pathway pdic04144
Organism: Phyllostomus discolor (pale spear-nosed bat) (Eukaryotes > Animals > Mammals > Chiroptera)
Genes are placed on KEGG's reference pathway by orthology. The organism may not use every step.
Class: Cellular Processes > Transport and catabolism

Endocytosis is a mechanism for cells to remove ligands, nutrients, and plasma membrane (PM) proteins, and lipids from the cell surface, bringing them into the cell interior. Transmembrane proteins entering through clathrin-dependent endocytosis (CDE) have sequences in their cytoplasmic domains that bind to the APs (adaptor-related protein complexes) and enable their rapid removal from the PM. In addition to APs and clathrin, there are numerous accessory proteins including dynamin. Depending on the various proteins that enter the endosome membrane, these cargoes are sorted to distinct destinations. Some cargoes, such as nutrient receptors, are recycled back to the PM. Ubiquitylated membrane proteins, such as activated growth-factor receptors, are sorted into intraluminal vesicles and eventually end up in the lysosome lumen via multivesicular endosomes (MVEs). There are distinct mechanisms of clathrin-independent endocytosis (CIE) depending upon the cargo and the cell type.

Interactions and regulation (reference wiring, genes placed by orthology):
- TGFBR1/TGFBR2 phosphorylates SMAD2/SMAD3.
- The complex of SH3KBP1 + SH3GL3 group (SH3GL3, SH3GL1, SH3GL2, SH3GLB1, SH3GLB2) + CBL/CBLB/CBLC binds EGFR group (EGFR, PDGFRA, FGFR2, FGFR3, FGFR4, IGF1R).
- The complex of EPN3/EPN1/EPN2 + EPS15/EPS15L1 binds EGFR group.
- The complex of CLTA/CLTB/CLTC + AP2A2 group (AP2A2, AP2A1, AP2B1, AP2M1, AP2S1) binds EHD2.
- CBL group (CBL, CBLB, CBLC, NEDD4, NEDD4L, MDM2, TRAF6, RNF41, ITCH, SMURF2, SMURF1, WWP1) ubiquitinates EGFR group.
- The complex of LDLRAP1 + DAB2 binds LDLR.
- The complex of GRK7 group (GRK7, GRK1, GRK2, GRK3, GRK4, GRK5, GRK6) + ARRB1/ARRB2 phosphorylates CXCR1 group (CXCR1, CXCR2, CXCR4, 114501604 [CCR5]).
- RHOA/114502952 [RHOA] binds IL2RA/IL2RB/IL2RG.
- SRC phosphorylates CAV1/CAV2/CAV3.
- EHD3 binds RBSN.
- RBSN binds RAB4A and EHD1.
- RAB4A binds RUFY2/RUFY1.
- EHD1 binds RAB11FIP2/RAB11FIP5/RAB11FIP1.
- RAB11FIP2/RAB11FIP5/RAB11FIP1 binds RAB11A group (RAB11A, RAB11B, 114514236 [RAB11B], 114514449 [RAB11B], 114514622 [RAB11B], 114515056 [RAB11B]).
- VPS45 binds RBSN.
- CHMP5 binds VPS4A/VPS4B.
- VPS4A/VPS4B binds VTA1.
- CHMP7 binds CHMP4A/CHMP4B/CHMP4C.
- CHMP4A/CHMP4B/CHMP4C binds PDCD6IP.
- CHMP1A group (CHMP1A, CHMP1B, 114489200 [CHMP1], 114504794 [CHMP1], 114509308 [CHMP1]) binds the complex of VPS4A/VPS4B + VTA1 and CHMP2A/CHMP2B.
- HGS binds STAM/STAM2.
- MVB12A/MVB12B binds PDCD6IP.

Genes:
- IST1 (114488086): IST1 homolog isoform X2 [K19476]
- VPS4A (114488087): vacuolar protein sorting-associated protein 4A isoform X1 [K12196]
- 114488203: vacuolar protein sorting-associated protein IST1 [K19476]
- PARD6A (114488206): partitioning defective 6 homolog alpha isoform X1 [K06093]
- 114488538: sorting nexin-5/6/32 [K17920]
- SH3GL3 (114488547): endophilin-A3 isoform X2 [K11247]
- IGF1R (114488551): insulin-like growth factor 1 receptor isoform X2 [K05087; EC 2.7.10.1]
- PIP5K1A (114488721): phosphatidylinositol 4-phosphate 5-kinase type-1 alpha isoform X3 [K00889; EC 2.7.1.68]
- CAPZA1 (114488826): F-actin-capping protein subunit alpha-1 [K10364]
- VPS45 (114488961): vacuolar protein sorting-associated protein 45 [K12479]
- ACAP2 (114489163): arf-GAP with coiled-coil, ANK repeat and PH domain-containing protein 2 isoform X1 [K12489]
- 114489200: charged multivesicular body protein 1b-2-like [K12197]
- CBLB (114489417): E3 ubiquitin-protein ligase CBL-B isoform X1 [K22517; EC 2.3.2.27]
- GRK4 (114489914): G protein-coupled receptor kinase 4 [K08291; EC 2.7.11.16]
- FGFR3 (114489924): fibroblast growth factor receptor 3 isoform X1 [K05094; EC 2.7.10.1]
- 114489982: class I histocompatibility antigen, Gogo-B*0101 alpha chain-like isoform X1 [K06751]
- CHMP1A (114490136): charged multivesicular body protein 1a [K12197]
- 114490215: patr class I histocompatibility antigen, A-126 alpha chain-like isoform X1 [K06751]
- AP2M1 (114490318): AP-2 complex subunit mu [K11826]
- PRKCI (114490418): protein kinase C iota type [K06069; EC 2.7.11.13]
- TFRC (114490442): transferrin receptor protein 1 [K06503]
- SNX4 (114490579): sorting nexin-4 [K17919]
- IQSEC1 (114490736): IQ motif and SEC7 domain-containing protein 1 isoform X5 [K12495]
- PLD1 (114490843): phospholipase D1 isoform X1 [K01115; EC 3.1.4.4]
- CHMP2B (114490888): charged multivesicular body protein 2b [K12192]
- ARF6 (114491358): ADP-ribosylation factor 6 [K07941]
- SMAD3 (114491384): mothers against decapentaplegic homolog 3 [K23605]
- USP8 (114491512): LOW QUALITY PROTEIN: ubiquitin carboxyl-terminal hydrolase 8 [K11839; EC 3.4.19.12]
- STAM (114491677): signal transducing adapter molecule 1 isoform X2 [K04705]
- RAB11A (114491715): ras-related protein Rab-11A [K07904]
- IL2RA (114491940): interleukin-2 receptor subunit alpha [K05068]
- 114492073: LOW QUALITY PROTEIN: ADP-ribosylation factor 1-like [K07937]
- CHMP4A (114492266): charged multivesicular body protein 4a [K12194]
- SNX6 (114492358): sorting nexin-6 isoform X1 [K17920]
- SNX1 (114492376): sorting nexin-1 isoform X2 [K17917]
- NEDD4 (114492503): E3 ubiquitin-protein ligase NEDD4 isoform X1 [K10591; EC 2.3.2.26]
- PARD3 (114492546): partitioning defective 3 homolog isoform X6 [K04237]
- EHD4 (114492642): LOW QUALITY PROTEIN: EH domain-containing protein 4 [K12477]
- ARAP2 (114492955): arf-GAP with Rho-GAP domain, ANK repeat and PH domain-containing protein 2 isoform X1 [K18440]
- PML (114493028): protein PML isoform X1 [K10054; EC 2.3.2.-]
- PDGFRA (114493180): platelet-derived growth factor receptor alpha isoform X2 [K04363; EC 2.7.10.1]
- SPG21 (114493237): LOW QUALITY PROTEIN: maspardin [K19367]
- KIF5B (114493385): kinesin-1 heavy chain [K10396; EC 5.6.1.3]
- PIP5K1B (114493464): phosphatidylinositol 4-phosphate 5-kinase type-1 beta [K00889; EC 2.7.1.68]
- 114493833: patr class I histocompatibility antigen, A-126 alpha chain-like isoform X1 [K06751]
- 114493857: patr class I histocompatibility antigen, A-2 alpha chain-like isoform X2 [K06751]
- 114493871: patr class I histocompatibility antigen, A-126 alpha chain-like [K06751]
- ACTR3 (114493907): actin-related protein 3 [K18584]
- 114493931: patr class I histocompatibility antigen, A-126 alpha chain-like isoform X1 [K06751]
- 114493932: patr class I histocompatibility antigen, A-126 alpha chain-like isoform X1 [K06751]
- 114493937: heat shock 70 kDa protein 1 [K03283]
- KIF5C (114493947): kinesin heavy chain [K10396; EC 5.6.1.3]
- BIN1 (114493955): myc box-dependent-interacting protein 1 isoform X5 [K12562]
- SNX2 (114494032): sorting nexin-2 isoform X1 [K17917]
- SMAP1 (114494112): stromal membrane-associated protein 1 isoform X1 [K12486]
- ARPC5L (114494139): actin-related protein 2/3 complex subunit 5-like protein [K05754]
- VTA1 (114494370): vacuolar protein sorting-associated protein VTA1 homolog isoform X1 [K12199]
- ARPC2 (114494438): actin-related protein 2/3 complex subunit 2 [K05758]
- IGF2R (114494500): cation-independent mannose-6-phosphate receptor [K06564]
- STAM2 (114494587): signal transducing adapter molecule 2 isoform X1 [K04705]
- WIPF1 (114494596): WAS/WASL-interacting protein family member 1 [K19475]
- AGAP1 (114494610): arf-GAP with GTPase, ANK repeat and PH domain-containing protein 1 isoform X9 [K12491]
- CXCR2 (114494636): C-X-C chemokine receptor type 2 [K05050]
- CXCR1 (114494642): C-X-C chemokine receptor type 1 [K04175]
- SNX3 (114494653): sorting nexin-3 isoform X1 [K17918]
- CXCR4 (114494698): C-X-C chemokine receptor type 4 [K04189]
- CLTA (114494710): clathrin light chain A isoform X1 [K04644]
- DNM1 (114494810): dynamin-1 isoform X1 [K01528; EC 3.6.5.5]
- 114494996: class I histocompatibility antigen, Gogo-OKO alpha chain-like isoform X2 [K06751]
- 114495179: heat shock 70 kDa protein 1-like [K03283]
- 114495298: charged multivesicular body protein 3-like [K12193]
- EPS15 (114496077): epidermal growth factor receptor substrate 15 isoform X1 [K12472]
- ZFYVE9 (114496087): zinc finger FYVE domain-containing protein 9 isoform X1 [K04679]
- CDC42 (114496144): cell division control protein 42 homolog isoform X1 [K04393]
- WASHC2C (114496189): LOW QUALITY PROTEIN: WASH complex subunit 2C [K18462]
- GBF1 (114496337): Golgi-specific brefeldin A-resistance guanine nucleotide exchange factor 1 isoform X2 [K18443]
- SH3GLB1 (114496384): endophilin-B1 isoform X1 [K11248]
- VPS26A (114496394): vacuolar protein sorting-associated protein 26A isoform X1 [K18466]
- ACAP3 (114496416): arf-GAP with coiled-coil, ANK repeat and PH domain-containing protein 3 isoform X2 [K12489]
- PSD (114496440): PH and SEC7 domain-containing protein 1 [K12494]
- GRK5 (114496447): G protein-coupled receptor kinase 5 isoform X2 [K08291; EC 2.7.11.16]
- PRKCZ (114496467): protein kinase C zeta type isoform X1 [K18952; EC 2.7.11.13]
- ARPC1A (114496519): actin-related protein 2/3 complex subunit 1A [K05757]
- RAB11FIP3 (114496534): rab11 family-interacting protein 3 isoform X1 [K12485]
- RUFY2 (114496572): RUN and FYVE domain-containing protein 2 isoform X3 [K12482]
- FGFR2 (114496712): fibroblast growth factor receptor 2 isoform X8 [K05093; EC 2.7.10.1]
- ZFYVE27 (114497248): protrudin isoform X1 [K19368]
- SMAP2 (114497464): stromal membrane-associated protein 2 [K12486]
- CAPZB (114497600): F-actin-capping protein subunit beta isoform X5 [K10365]
- LDLRAP1 (114497759): low density lipoprotein receptor adapter protein 1 [K12474]
- DNAJC6 (114497906): putative tyrosine-protein phosphatase auxilin isoform X1 [K09526]
- ASAP3 (114498020): LOW QUALITY PROTEIN: arf-GAP with SH3 domain, ANK repeat and PH domain-containing protein 3 [K12488]
- RAB11FIP2 (114498093): rab11 family-interacting protein 2 [K12484]
- RAB10 (114498591): ras-related protein Rab-10 [K07903]
- 114498866: folate receptor alpha-like [K13649]
- ARFGAP2 (114499276): ADP-ribosylation factor GTPase-activating protein 2 isoform X2 [K12493]
- ACTR2 (114499279): actin-related protein 2 isoform X1 [K17260]
- ARAP1 (114499292): arf-GAP with Rho-GAP domain, ANK repeat and PH domain-containing protein 1 isoform X1 [K18439]
- AP2A2 (114499329): AP-2 complex subunit alpha-2 isoform X1 [K11824]
- 114499468: LOW QUALITY PROTEIN: folate receptor beta-like [K13649]
- 114499470: LOW QUALITY PROTEIN: ADP-ribosylation factor 1-like [K07937]
- HRAS (114499504): GTPase HRas isoform X2 [K02833]
- EHD1 (114499506): LOW QUALITY PROTEIN: EH domain-containing protein 1 [K12483]
- RAB11FIP5 (114499557): rab11 family-interacting protein 5 isoform X1 [K12484]
- ASAP2 (114499569): arf-GAP with SH3 domain, ANK repeat and PH domain-containing protein 2 isoform X2 [K12488]
- ARRB1 (114499574): beta-arrestin-1 isoform X1 [K04439]
- STAMBP (114499602): STAM-binding protein isoform X1 [K11866; EC 3.4.19.12]
- TGFBR1 (114499676): TGF-beta receptor type-1 [K04674; EC 2.7.11.30]
- VPS37C (114499703): vacuolar protein sorting-associated protein 37C [K12185]
- GRK2 (114499827): beta-adrenergic receptor kinase 1 [K00910; EC 2.7.11.15]
- TSG101 (114499944): tumor susceptibility gene 101 protein isoform X1 [K12183]
- CBL (114499969): E3 ubiquitin-protein ligase CBL isoform X1 [K04707; EC 2.3.2.27]
- 114500346: folate receptor alpha-like [K13649]
- FOLR2 (114500347): folate receptor beta isoform X1 [K13649]
- EHD3 (114500349): EH domain-containing protein 3 [K12476]
- PSD4 (114500729): PH and SEC7 domain-containing protein 4 isoform X1 [K12494]
- TRAF6 (114500758): TNF receptor-associated factor 6 [K03175; EC 2.3.2.27]
- WWP1 (114501274): NEDD4-like E3 ubiquitin-protein ligase WWP1 isoform X3 [K05633; EC 2.3.2.26]
- GRK7 (114501325): LOW QUALITY PROTEIN: rhodopsin kinase GRK7 [K00909; EC 2.7.11.14]
- CAV3 (114501333): caveolin-3 [K12959]
- RAB5A (114501435): ras-related protein Rab-5A [K07887]
- PDCD6IP (114501438): programmed cell death 6-interacting protein isoform X1 [K12200]
- ARPC4 (114501467): actin-related protein 2/3 complex subunit 4 isoform X1 [K05755]
- RHOA (114501483): transforming protein RhoA [K04513]
- ARF4 (114501506): ADP-ribosylation factor 4 [K07939]
- TGFBR2 (114501577): TGF-beta receptor type-2 isoform X1 [K04388; EC 2.7.11.30]
- RBSN (114501593): LOW QUALITY PROTEIN: rabenosyn-5 [K12481]
- 114501604: C-C chemokine receptor type 5 [K04180]
- CHMP4C (114501775): LOW QUALITY PROTEIN: charged multivesicular body protein 4c [K24782]
- 114502123: actin related protein 2/3 complex, subunit 2 [K05758]
- SMURF2 (114502376): E3 ubiquitin-protein ligase SMURF2 isoform X2 [K04678; EC 2.3.2.26]
- PIP5K1C (114502378): phosphatidylinositol 4-phosphate 5-kinase type-1 gamma isoform X5 [K00889; EC 2.7.1.68]
- EPS15L1 (114502416): epidermal growth factor receptor substrate 15-like 1 isoform X1 [K12472]
- GIT1 (114502435): ARF GTPase-activating protein GIT1 isoform X1 [K05737]
- RAB11B (114502741): ras-related protein Rab-11B [K07905]
- SNF8 (114502754): vacuolar-sorting protein SNF8 isoform X1 [K12188]
- MVB12A (114502763): multivesicular body subunit 12A [K12186]
- WIPF2 (114502783): WAS/WASL-interacting protein family member 2 [K19475]
- AP2B1 (114502875): AP-2 complex subunit beta isoform X1 [K11825]
- DNM2 (114502895): dynamin-2 isoform X1 [K23484; EC 3.6.5.5]
- ARPC1B (114502923): actin-related protein 2/3 complex subunit 1B [K05757]
- CYTH1 (114502945): cytohesin-1 isoform X1 [K18441]
- 114502952: transforming protein RhoA-like [K04513]
- CHMP7 (114503058): charged multivesicular body protein 7 isoform X1 [K15053]
- HGS (114503396): hepatocyte growth factor-regulated tyrosine kinase substrate isoform X1 [K12182]
- SH3GL1 (114503403): endophilin-A2 isoform X2 [K11247]
- RAB5C (114503432): ras-related protein Rab-5C [K07889]
- CHMP6 (114503477): charged multivesicular body protein 6 [K12195]
- RAB8A (114503502): ras-related protein Rab-8A [K07901]
- VPS25 (114503549): vacuolar protein-sorting-associated protein 25 [K12189]
- LDLR (114503660): low-density lipoprotein receptor isoform X1 [K12473]
- EPN3 (114503729): epsin-3 isoform X1 [K12471]
- RAB11FIP4 (114504114): rab11 family-interacting protein 4 isoform X1 [K12485]
- CLTC (114504142): clathrin heavy chain 1 isoform X2 [K04646]
- IQSEC2 (114504568): IQ motif and SEC7 domain-containing protein 2 isoform X2 [K12495]
- SH3KBP1 (114504690): SH3 domain-containing kinase-binding protein 1 isoform X1 [K12470]
- 114504794: charged multivesicular body protein 1b-2 isoform X4 [K12197]
- SNX12 (114504988): sorting nexin-12 [K17918]
- IL2RG (114504996): cytokine receptor common subunit gamma isoform X2 [K05070]
- 114505457: sorting nexin-1/2 [K17917]
- DAB2 (114506014): disabled homolog 2 isoform X1 [K12475]
- ARFGEF2 (114506218): brefeldin A-inhibited guanine nucleotide-exchange protein 2 [K18442]
- SNX5 (114506221): sorting nexin-5 [K17920]
- NEDD4L (114506304): E3 ubiquitin-protein ligase NEDD4-like isoform X14 [K13305; EC 2.3.2.26]
- SMAD2 (114506330): LOW QUALITY PROTEIN: mothers against decapentaplegic homolog 2 [K04500]
- CHMP4B (114506372): charged multivesicular body protein 4b [K12194]
- PARD6G (114506469): partitioning defective 6 homolog gamma [K06093]
- RAB7A (114506480): ras-related protein Rab-7a [K07897; EC 3.6.5.2]
- ARFGAP1 (114506485): ADP-ribosylation factor GTPase-activating protein 1 isoform X1 [K12492]
- SRC (114506489): proto-oncogene tyrosine-protein kinase Src isoform X1 [K05704; EC 2.7.10.2]
- VPS4B (114506641): vacuolar protein sorting-associated protein 4B [K12196]
- PARD6B (114506714): partitioning defective 6 homolog beta [K06093]
- RAB22A (114506780): ras-related protein Rab-22A [K07891]
- RAB31 (114506786): ras-related protein Rab-31 isoform X2 [K07891]
- CHMP1B (114506845): charged multivesicular body protein 1b [K12197]
- ITCH (114506905): E3 ubiquitin-protein ligase Itchy homolog isoform X1 [K05632; EC 2.3.2.26]
- 114506938: ras-related protein Rab-5B [K07888]
- CHMP5 (114507236): charged multivesicular body protein 5 [K12198]
- WASL (114507266): neural Wiskott-Aldrich syndrome protein [K23612]
- 114507316: LOW QUALITY PROTEIN: cell division control protein 42 homolog [K04393]
- ARF5 (114507512): ADP-ribosylation factor 5 [K07940]
- 114507542: LOW QUALITY PROTEIN: F-actin-capping protein subunit beta-like [K10365]
- CAPZA2 (114507575): F-actin-capping protein subunit alpha-2 [K10364]
- AGAP3 (114507588): arf-GAP with GTPase, ANK repeat and PH domain-containing protein 3 isoform X4 [K12491]
- EGFR (114507607): epidermal growth factor receptor [K04361; EC 2.7.10.1]
- PIP5KL1 (114507652): phosphatidylinositol 4-phosphate 5-kinase-like protein 1 isoform X1 [K13712; EC 2.7.1.68]
- CAV2 (114507681): caveolin-2 isoform X1 [K12958]
- ACTR3B (114507778): actin-related protein 3B isoform X1 [K18584]
- CAV1 (114507852): caveolin-1 isoform X1 [K06278]
- WIPF3 (114507963): WAS/WASL-interacting protein family member 3 [K19475]
- AMPH (114508096): LOW QUALITY PROTEIN: amphiphysin [K12562]
- VPS37A (114508375): vacuolar protein sorting-associated protein 37A [K12185]
- PSD3 (114508513): PH and SEC7 domain-containing protein 3 isoform X2 [K12494]
- VPS36 (114508615): vacuolar protein-sorting-associated protein 36 [K12190]
- SPART (114508753): spartin isoform X1 [K19366]
- GRK1 (114508889): rhodopsin kinase GRK1 [K00909; EC 2.7.11.14]
- RAB11FIP1 (114508904): rab11 family-interacting protein 1 isoform X1 [K12484]
- GIT2 (114509277): ARF GTPase-activating protein GIT2 isoform X3 [K12487]
- ARAP3 (114509280): arf-GAP with Rho-GAP domain, ANK repeat and PH domain-containing protein 3 isoform X1 [K12490]
- SMURF1 (114509284): E3 ubiquitin-protein ligase SMURF1 isoform X1 [K04678; EC 2.3.2.26]
- FGFR4 (114509287): fibroblast growth factor receptor 4 isoform X1 [K05095; EC 2.7.10.1]
- 114509308: LOW QUALITY PROTEIN: charged multivesicular body protein 1b-2-like [K12197]
- GRK6 (114509375): G protein-coupled receptor kinase 6 [K08291; EC 2.7.11.16]
- ARPC3 (114509417): actin-related protein 2/3 complex subunit 3 [K05756]
- CLTB (114509532): clathrin light chain B isoform X2 [K04645]
- GRK3 (114509548): beta-adrenergic receptor kinase 2 isoform X1 [K00910; EC 2.7.11.15]
- VPS26B (114509725): vacuolar protein sorting-associated protein 26B [K18466]
- 114509744: BOLA class I histocompatibility antigen, alpha chain BL3-7-like [K06751]
- PSD2 (114509815): PH and SEC7 domain-containing protein 2 isoform X2 [K12494]
- VPS29 (114509933): vacuolar protein sorting-associated protein 29 isoform X1 [K18467]
- RAB35 (114509989): ras-related protein Rab-35 isoform X1 [K07876]
- RUFY1 (114510007): RUN and FYVE domain-containing protein 1 [K12482]
- SH3GLB2 (114510020): endophilin-B2 isoform X1 [K21269]
- VPS37B (114510040): LOW QUALITY PROTEIN: vacuolar protein sorting-associated protein 37B [K12185]
- HSPA8 (114510108): heat shock cognate 71 kDa protein [K03283]
- CYTH3 (114510275): cytohesin-3 [K18441]
- 114510722: class I histocompatibility antigen, Gogo-B*0102 alpha chain-like [K06751]
- 114510724: class I histocompatibility antigen, Gogo-C*0202 alpha chain-like [K06751]
- 114510729: HLA class I histocompatibility antigen, alpha chain F-like isoform X2 [K06751]
- 114510738: popy class I histocompatibility antigen, alpha chain E-like [K06751]
- 114510739: patr class I histocompatibility antigen, A-2 alpha chain-like [K06751]
- 114510746: patr class I histocompatibility antigen, A-2 alpha chain-like isoform X2 [K06751]
- 114510749: patr class I histocompatibility antigen, A-2 alpha chain-like [K06751]
- 114510755: patr class I histocompatibility antigen, A-2 alpha chain-like [K06751]
- 114510758: patr class I histocompatibility antigen, A-2 alpha chain-like [K06751]
- 114510761: LOW QUALITY PROTEIN: class I histocompatibility antigen, Gogo-B*0201 alpha chain-like [K06751]
- 114510764: patr class I histocompatibility antigen, A-2 alpha chain-like [K06751]
- 114510766: HLA class I histocompatibility antigen, alpha chain F-like [K06751]
- 114510783: patr class I histocompatibility antigen, A-126 alpha chain-like [K06751]
- 114510788: patr class I histocompatibility antigen, A-2 alpha chain-like [K06751]
- 114510832: patr class I histocompatibility antigen, A-126 alpha chain-like [K06751]
- 114510833: patr class I histocompatibility antigen, A-2 alpha chain-like [K06751]
- 114510835: patr class I histocompatibility antigen, A-126 alpha chain-like isoform X2 [K06751]
- 114510837: HLA class I histocompatibility antigen, alpha chain G-like [K06751]
- 114510838: HLA class I histocompatibility antigen, alpha chain G-like [K06751]
- 114510840: patr class I histocompatibility antigen, A-2 alpha chain-like isoform X2 [K06751]
- 114510842: patr class I histocompatibility antigen, A-2 alpha chain-like [K06751]
- 114510843: LOW QUALITY PROTEIN: patr class I histocompatibility antigen, alpha chain E-like [K06751]
- 114510844: patr class I histocompatibility antigen, A-2 alpha chain-like [K06751]
- 114510850: patr class I histocompatibility antigen, A-2 alpha chain-like isoform X1 [K06751]
- AP2A1 (114510861): AP-2 complex subunit alpha-1 isoform X1 [K11824]
- 114510923: patr class I histocompatibility antigen, alpha chain E-like isoform X1 [K06751]
- 114510968: patr class I histocompatibility antigen, A-2 alpha chain-like [K06751]
- AP2S1 (114510997): AP-2 complex subunit sigma [K11827]
- VPS37D (114511174): vacuolar protein sorting-associated protein 37D [K12185]
- CYTH2 (114511195): cytohesin-2 isoform X1 [K18441]
- EPN1 (114511418): epsin-1 isoform X2 [K12471]
- CBLC (114511452): E3 ubiquitin-protein ligase CBL-C isoform X1 [K22518; EC 2.3.2.27]
- EHD2 (114511646): EH domain-containing protein 2 [K12469]
- CHMP2A (114511696): charged multivesicular body protein 2a [K12191]
- DNM3 (114511987): dynamin-3 isoform X1 [K01528; EC 3.6.5.5]
- ARPC5 (114512029): actin-related protein 2/3 complex subunit 5 [K05754]
- RAB4A (114512295): ras-related protein Rab-4A [K07879]
- SH3GL2 (114512411): endophilin-A1 [K11247]
- EEA1 (114512675): early endosome antigen 1 isoform X4 [K12478]
- AGAP2 (114512695): arf-GAP with GTPase, ANK repeat and PH domain-containing protein 2 isoform X1 [K17848]
- ARF3 (114512716): LOW QUALITY PROTEIN: ADP-ribosylation factor 3 [K07938]
- RAB5B (114512721): ras-related protein Rab-5B isoform X1 [K07888]
- RNF41 (114512724): E3 ubiquitin-protein ligase NRDP1 isoform X1 [K11981; EC 2.3.2.27]
- WASHC4 (114512803): LOW QUALITY PROTEIN: WASH complex subunit 4 [K18465]
- ZFYVE16 (114513164): zinc finger FYVE domain-containing protein 16 isoform X1 [K04679]
- ARFGAP3 (114513294): ADP-ribosylation factor GTPase-activating protein 3 isoform X1 [K12493]
- CYTH4 (114513306): cytohesin-4 [K18441]
- MVB12B (114513338): multivesicular body subunit 12B isoform X2 [K12186]
- IQSEC3 (114513501): IQ motif and SEC7 domain-containing protein 3 isoform X1 [K12495]
- MDM2 (114513642): E3 ubiquitin-protein ligase Mdm2 isoform X1 [K06643; EC 2.3.2.27]
- CAPZA3 (114513683): F-actin-capping protein subunit alpha-3 [K10364]
- IL2RB (114513750): interleukin-2 receptor subunit beta [K05069]
- WASHC1 (114514049): WASH complex subunit 1 isoform X1 [K18461]
- WASHC3 (114514077): LOW QUALITY PROTEIN: WASH complex subunit 3 [K18463]
- KIF5A (114514097): kinesin heavy chain isoform X2 [K10396; EC 5.6.1.3]
- 114514236: LOW QUALITY PROTEIN: ras-related protein Rab-11B-like [K07905]
- 114514449: LOW QUALITY PROTEIN: ras-related protein Rab-11B-like [K07905]
- VPS28 (114514581): vacuolar protein sorting-associated protein 28 homolog [K12184]
- 114514622: ras-related protein Rab-11B-like [K07905]
- ARFGEF1 (114514651): brefeldin A-inhibited guanine nucleotide-exchange protein 1 [K18442]
- WASHC5 (114514690): WASH complex subunit 5 [K18464]
- ASAP1 (114514703): arf-GAP with SH3 domain, ANK repeat and PH domain-containing protein 1 isoform X3 [K12488]
- ARF1 (114514984): ADP-ribosylation factor 1 [K07937]
- ARRB2 (114515025): beta-arrestin-2 isoform X3 [K04439]
- 114515056: LOW QUALITY PROTEIN: ras-related protein Rab-11B-like [K07905]
- PLD2 (114515080): phospholipase D2 isoform X1 [K01115; EC 3.1.4.4]
- EPN2 (114515108): epsin-2 isoform X1 [K12471]
- ACAP1 (114515260): LOW QUALITY PROTEIN: arf-GAP with coiled-coil, ANK repeat and PH domain-containing protein 1 [K12489]
- RABEP1 (114515403): rab GTPase-binding effector protein 1 [K12480]

Compounds on the reference map, across all species:
GDP; GTP; 1-Phosphatidyl-1D-myo-inositol 3-phosphate; 1-Phosphatidyl-D-myo-inositol 4,5-bisphosphate; Phosphatidylinositol-3,4,5-trisphosphate; 1-Phosphatidyl-1D-myo-inositol 3,5-bisphosphate

Related pathways:
- Cytokine-cytokine receptor interaction; Phosphatidylinositol signaling system; SNARE interactions in vesicular transport; Lysosome; TGF-beta signaling pathway
